KDO(2)-lipid A biosynthesis in Achromobacter kerstersii

Class: Glycolipid biosynthesis. Proteins placed by automatic annotation (unreviewed entries).

Other members. Genes: acpP_1 (LMG3441_01887, A0A6S7AFX8)
